KBase model GCF_000968135.1: Fatty acid biosynthesis
Organism: Magnetospira sp. QH-2
29 reactions and 19 genes.
The model file names no subsystems; reactions are grouped by the subsystem or pathway that their identifiers have in BiGG, VMH, KEGG or MetaCyc, so a group may be only a fragment of its pathway.

reaction | equation | compartment | EC | gene rule | PMID
rxn06672_c0: biotin-carboxyl-carrier-protein:carbon-dioxide ligase (ADP-forming) | ATP + H2CO3 + Holo-[carboxylase] ⇌ ADP + Phosphate + H+ + Carboxybiotin-carboxyl-carrier protein | cytosol | 6.3.4.14 | MGMAQ_RS06210 and MGMAQ_RS06205 | -
rxn05324_c0: Dodecanoyl-[acyl-carrier protein]:malonyl-CoA C-acyltransferase(decarboxylating, oxoacyl- and enoyl-reducing) | NADH + 2 H+ + (2E)-Dodecenoyl-[acp] → NAD + Dodecanoyl-ACP | cytosol | 1.3.1.9, 2.3.1.86 | MGMAQ_RS03525 | -
rxn05345_c0: dodecanoyl-[acyl-carrier-protein]:malonyl-[acyl-carrier-protein] C-acyltransferase (decarboxylating) | Dodecanoyl-ACP + Malonyl-acyl-carrierprotein- → CO2 + 3-oxotetradecanoyl-acp + ACP | cytosol | 2.3.1.179, 2.3.1.180, 2.3.1.41 | MGMAQ_RS09200 and MGMAQ_RS12325 | -
rxn05342_c0: (3R)-3-Hydroxytetradecanoyl-[acyl-carrier-protein]:NADP+ oxidoreductase | NADP + HMA ⇌ NADPH + 3-oxotetradecanoyl-acp | cytosol | 1.1.1.100, 2.3.1.85, 2.3.1.86 | MGMAQ_RS12225 and MGMAQ_RS00765 and MGMAQ_RS12335 and MGMAQ_RS10255 and MGMAQ_RS17795 | -
rxn05458_c0: [Acyl-carrier-protein] acetyltransferase | CoA + H+ + hexadecanoyl-acp ⇌ Palmitoyl-CoA + ACP | cytosol | - | MGMAQ_RS12340 | -
rxn05465_c0: Malonyl-CoA:[acyl-carrier-protein] S-malonyltransferase | H+ + Malonyl-CoA + ACP ⇌ CoA + Malonyl-acyl-carrierprotein- | cytosol | 2.3.1.39, 2.3.1.85, 2.3.1.86 | MGMAQ_RS12340 | -
rxn05346_c0: butyryl-[acyl-carrier protein]:malonyl-[acyl-carrier-protein] C-acyltransferase (decarboxylating) | Butyryl-ACP + Malonyl-acyl-carrierprotein- → CO2 + 3-Oxohexanoyl-[acp] + ACP | cytosol | 2.3.1.179, 2.3.1.180, 2.3.1.41 | MGMAQ_RS09200 and MGMAQ_RS12325 | -
rxn05337_c0: (3R)-3-Hydroxyhexanoyl-[acyl-carrier-protein]:NADP+ oxidoreductase | NADP + D-3-Hydroxyhexanoyl-[acp] ⇌ NADPH + 3-Oxohexanoyl-[acp] | cytosol | 1.1.1.100, 2.3.1.85, 2.3.1.86 | MGMAQ_RS12225 and MGMAQ_RS00765 and MGMAQ_RS12335 and MGMAQ_RS10255 and MGMAQ_RS17795 | -
rxn05349_c0: acetyl-CoA:[acyl-carrier-protein] S-acetyltransferase | Acetyl-CoA + ACP ⇌ CoA + Acetyl-ACP | cytosol | 2.3.1.179, 2.3.1.180, 2.3.1.38 | MGMAQ_RS09200 and MGMAQ_RS12325 | -
rxn05347_c0: Acyl-[acyl-carrier-protein]:malonyl-[acyl-carrier-protein] C-acyltransferase (decarboxylating) | Malonyl-acyl-carrierprotein- + Acetyl-ACP → CO2 + Acetoacetyl-ACP + ACP | cytosol | 2.3.1.179, 2.3.1.180, 2.3.1.41 | MGMAQ_RS09200 and MGMAQ_RS12325 | -
rxn05339_c0: (3R)-3-Hydroxybutanoyl-[acyl-carrier protein]:NADP+ oxidoreductase | NADP + (R)-3-Hydroxybutanoyl-[acyl-carrier protein] ⇌ NADPH + Acetoacetyl-ACP | cytosol | 1.1.1.100, 2.3.1.85, 2.3.1.86 | MGMAQ_RS12225 and MGMAQ_RS00765 and MGMAQ_RS12335 and MGMAQ_RS10255 and MGMAQ_RS17795 | -
rxn09436_c0: fatty-acyl-ACP synthase (n-C14:0ACP), mitochondrial | H2O + 2 NADP + CO2 + Myristoyl-ACP + ACP → 2 NADPH + 2 H+ + Dodecanoyl-ACP + Malonyl-acyl-carrierprotein- | cytosol | - | - | -
rxn05350_c0: hexanoyl-[acyl-carrier protein]:malonyl-[acyl-carrier-protein] C-acyltransferase (decarboxylating) | H+ + Hexanoyl-ACP + Malonyl-acyl-carrierprotein- → CO2 + 3-oxooctanoyl-acp + ACP | cytosol | 2.3.1.179, 2.3.1.180, 2.3.1.41 | MGMAQ_RS09200 and MGMAQ_RS12325 | -
rxn05341_c0: (3R)-3-Hydroxyoctanoyl-[acyl-carrier-protein]:NADP+ oxidoreductase | NADP + (R)-3-Hydroxyoctanoyl-[acyl-carrier protein] ⇌ NADPH + H+ + 3-oxooctanoyl-acp | cytosol | 1.1.1.100, 2.3.1.85, 2.3.1.86 | MGMAQ_RS12225 and MGMAQ_RS00765 and MGMAQ_RS12335 and MGMAQ_RS10255 and MGMAQ_RS17795 | -
rxn05348_c0: Decanoyl-[acyl-carrier protein]:malonyl-[acyl-carrier-protein] C-acyltransferase (decarboxylating) | Decanoyl-ACP + Malonyl-acyl-carrierprotein- → CO2 + 3-oxododecanoyl-acp + ACP | cytosol | 2.3.1.179, 2.3.1.180, 2.3.1.41 | MGMAQ_RS09200 and MGMAQ_RS12325 | -
rxn05340_c0: (3R)-3-Hydroxydodecanoyl-[acyl-carrier-protein]:NADP+ oxidoreductase | NADP + D-3-Hydroxydodecanoyl-[acp] ⇌ NADPH + 3-oxododecanoyl-acp | cytosol | 1.1.1.100, 2.3.1.85, 2.3.1.86 | MGMAQ_RS12225 and MGMAQ_RS00765 and MGMAQ_RS12335 and MGMAQ_RS10255 and MGMAQ_RS17795 | -
rxn05344_c0: Tetradecanoyl-[acyl-carrier protein]:malonyl-[acyl-carrier-protein] C-acyltransferase (decarboxylating) | Myristoyl-ACP + Malonyl-acyl-carrierprotein- → CO2 + 3-oxohexadecanoyl-acp + ACP | cytosol | 2.3.1.179, 2.3.1.180, 2.3.1.41 | MGMAQ_RS09200 and MGMAQ_RS12325 | -
rxn05336_c0: (3R)-3-Hydroxypalmitoyl-[acyl-carrier-protein]:NADP+ oxidoreductase | NADP + R-3-hydroxypalmitoyl-acyl-carrierprotein- ⇌ NADPH + 3-oxohexadecanoyl-acp | cytosol | 1.1.1.100, 2.3.1.85, 2.3.1.86 | MGMAQ_RS12225 and MGMAQ_RS00765 and MGMAQ_RS12335 and MGMAQ_RS10255 and MGMAQ_RS17795 | -
rxn05343_c0: Octanoyl-[acyl-carrier protein]:malonyl-[acyl-carrier-protein] C-acyltransferase (decarboxylating) | Octanoyl-ACP + Malonyl-acyl-carrierprotein- → CO2 + 3-oxodecanoyl-acp + ACP | cytosol | 2.3.1.179, 2.3.1.180, 2.3.1.41 | MGMAQ_RS09200 and MGMAQ_RS12325 | -
rxn05338_c0: (3R)-3-Hydroxydecanoyl-[acyl-carrier-protein]:NADP+ oxidoreductase | NADP + (R)-3-Hydroxydecanoyl-[acyl-carrier protein] ⇌ NADPH + H+ + 3-oxodecanoyl-acp | cytosol | 1.1.1.100, 2.3.1.85, 2.3.1.86 | MGMAQ_RS12225 and MGMAQ_RS00765 and MGMAQ_RS12335 and MGMAQ_RS10255 and MGMAQ_RS17795 | -
rxn05327_c0: Decanoyl-[acyl-carrier protein]:malonyl-CoA C-acyltransferase(decarboxylating, oxoacyl- and enoyl-reducing) | NADH + 2 H+ + (2E)-Decenoyl-[acp] → NAD + Decanoyl-ACP | cytosol | 1.3.1.9, 2.3.1.86 | MGMAQ_RS03525 | -
rxn05322_c0: Butyryl-[acyl-carrier protein]:malonyl-CoA C-acyltransferase(decarboxylating, oxoacyl- and enoyl-reducing) | NADH + 2 H+ + But-2-enoyl-[acyl-carrier protein] → NAD + Butyryl-ACP | cytosol | 1.3.1.9, 2.3.1.86 | MGMAQ_RS03525 | -
rxn07579_c0: rxn07579 | NADH + H+ + (2E)-Octadecenoyl-[acp] ⇌ NAD + Stearoyl-[acyl-carrier protein] | cytosol | 1.3.1.-, 1.3.1.9 | MGMAQ_RS03525 | -
rxn09450_c0: fatty-acid--CoA ligase (hexadecenoate), peroxisomal | ATP + CoA + hexadecenoate → PPi + AMP + Hexadecenoyl-CoA | cytosol | - | MGMAQ_RS06315 and MGMAQ_RS17780 and MGMAQ_RS04780 and MGMAQ_RS05470 and MGMAQ_RS08150 and MGMAQ_RS04570 and MGMAQ_RS15115 and MGMAQ_RS10615 | -
rxn05325_c0: Octanoyl-[acyl-carrier protein]:malonyl-CoA C-acyltransferase(decarboxylating, oxoacyl- and enoyl-reducing) | NADH + H+ + (2E)-Octenoyl-[acp] → NAD + Octanoyl-ACP | cytosol | 1.3.1.9, 2.3.1.86 | MGMAQ_RS03525 | -
rxn00947_c0: Palmitate:CoA ligase (AMP-forming) | ATP + CoA + Palmitate → PPi + AMP + H+ + Palmitoyl-CoA | cytosol | 6.2.1.3 | MGMAQ_RS06315 and MGMAQ_RS17780 and MGMAQ_RS04780 and MGMAQ_RS05470 and MGMAQ_RS08150 and MGMAQ_RS04570 and MGMAQ_RS15115 and MGMAQ_RS10615 | -
rxn05328_c0: Hexadecanoyl-[acyl-carrier protein]:malonyl-CoA C-acyltransferase(decarboxylating, oxoacyl- and enoyl-reducing) | NADH + H+ + (2E)-Hexadecenoyl-[acp] → NAD + hexadecanoyl-acp | cytosol | 1.3.1.9, 2.3.1.86 | MGMAQ_RS03525 | -
rxn05323_c0: Tetradecanoyl-[acyl-carrier protein]:malonyl-CoA C-acyltransferase(decarboxylating, oxoacyl- and enoyl-reducing) | NADH + 2 H+ + (2E)-Tetradecenoyl-[acp] → NAD + Myristoyl-ACP | cytosol | 1.3.1.9, 2.3.1.86 | MGMAQ_RS03525 | -
rxn05326_c0: Hexanoyl-[acyl-carrier protein]:malonyl-CoA C-acyltransferase(decarboxylating, oxoacyl- and enoyl-reducing) | NADH + H+ + (2E)-Hexenoyl-[acp] → NAD + Hexanoyl-ACP | cytosol | 1.3.1.9, 2.3.1.86 | MGMAQ_RS03525 | -